Organism: Marchantia polymorpha
Source: MapMan bin assignment (MapMan store resource 538)

Genes assigned to this bin (1):
- mapoly0102s0045

MapMan bin: Nucleotide metabolism > purines > GMP biosynthesis > IMP dehydrogenase (IMPDH)
Identifier: 6.1.2.2
Parent bin: Nucleotide metabolism > purines > GMP biosynthesis
